Tricin biosynthesis

Organism: Secale cereale
Source: Plant Reactome R-SCR-9609573; GO: flavonoid biosynthetic process (GO:0009813)

Inferred computationally, by protein orthology, from the curated rice pathway; names of forms and residue numbers follow that pathway's proteins.

Part of: Secondary metabolism

Steps (the source gives no order; links and order are inferred where one step's product is used by another):

(1) Desaturation of Naringenin
Reaction: naringenin + 2OG + O2 => apigenin + SUCCA + H2O + CO2
Compartment: cytosol
Catalyst: SECCE7Rv1G0522470, flavone synthase activity (EC 1.14.20.5)
Where:
  naringenin = (S)-naringenin
  2OG = 2-oxoglutarate(2-)
  SUCCA = succinate(2-)
Followed by: step 2

(2) Conversion of apigenein to luteolin
Reaction: NADPH + apigenin + O2 => H2O + luteolin + NADP+
Compartment: cytosol
Followed by: step 3

(3) Conversion of luteolin to chrysoeriol
Reaction: luteolin + AdoMet => Chrysoeriol + AdoHcy
Compartment: cytosol
Where:
  AdoMet = S-adenosyl-L-methionine zwitterion
  Chrysoeriol = 4',5,7-trihydroxy-3'-methoxyflavone
  AdoHcy = S-adenosyl-L-homocysteine zwitterion
Followed by: step 4

(4) Conversion of chrysoeriol to selgin
Reaction: Chrysoeriol + O2 + NADPH => H2O + Selgin + NADP+
Compartment: cytosol
Catalyst: Homologues of CYP75B4 [endoplasmic reticulum membrane], flavonoid 3'-monooxygenase activity (EC 1.14.14.82)
Where:
  Selgin = 3'-O-methyltricetin
  Homologues of CYP75B4 = any of SECCE4Rv1G0294800, SECCE4Rv1G0294830, SECCE7Rv1G0506050
Followed by: step 5

(5) Conversion of selgin to tricin
Reaction: Selgin + AdoMet => Tricin + AdoHcy
Compartment: cytosol
Catalyst: Homologues of ROMT-9, obsolete luteolin O-methyltransferase activity (EC 2.1.1.42)
Where:
  Tricin = 3',5'-di-O-methyltricetin
  Homologues of ROMT-9 = any of SECCE5Rv1G0337280, SECCE7Rv1G0497230, SECCE6Rv1G0439530, SECCEUnv1G0558350, SECCE3Rv1G0157310, SECCE4Rv1G0296140, SECCE5Rv1G0374960, SECCE5Rv1G0374950, SECCE7Rv1G0518720

Participating genes (13): SECCE3Rv1G0157310, SECCE4Rv1G0294800, SECCE4Rv1G0294830, SECCE4Rv1G0296140, SECCE5Rv1G0337280, SECCE5Rv1G0374950, SECCE5Rv1G0374960, SECCE6Rv1G0439530, SECCE7Rv1G0497230, SECCE7Rv1G0506050, SECCE7Rv1G0518720, SECCE7Rv1G0522470, SECCEUnv1G0558350